# Benzoate degradation - Pseudoalteromonas nigrifaciens
KEGG pathway png00362
Organism: Pseudoalteromonas nigrifaciens (Prokaryotes > Bacteria > other Gammaproteobacteria > Pseudoalteromonas)
The steps and any description are KEGG's general ones. This genome's genes are matched to them by orthology.
Class: Metabolism > Xenobiotics biodegradation and metabolism

Reactions
* Catechol => 2-Hydroxymuconate semialdehyde. Catechol + Oxygen <=> 2-Hydroxymuconate semialdehyde (R00816, EC 1.13.11.2). Catalysed by catechol 2,3-dioxygenase: PNIG_a1423.
* 2-Hydroxy-2,4-pentadienoate => 4-Hydroxy-2-oxopentanoate. 2-Hydroxy-2,4-pentadienoate + H2O <=> 4-Hydroxy-2-oxopentanoate (R02601, EC 4.2.1.80). Catalysed by 2-oxopent-4-enoate/cis-2-oxohex-4-enoate hydratase: bphH (PNIG_a2788).
* 4-Hydroxy-2-oxopentanoate => Acetaldehyde + Pyruvate. Acetaldehyde + Pyruvate <=> 4-Hydroxy-2-oxopentanoate (R00750, EC 4.1.3.39). Catalysed by 4-hydroxy-2-oxovalerate/4-hydroxy-2-oxohexanoate aldolase: bphI (PNIG_a2790).
* Acetaldehyde <=> Acetyl-CoA. Acetaldehyde + CoA + NAD+ <=> Acetyl-CoA + NADH + H+ (R00228, EC 1.2.1.10). Catalysed by acetaldehyde/propanal dehydrogenase: bphJ (PNIG_a2789).
* 2-Hydroxymuconate <=> gamma-Oxalocrotonate (R03966, EC 5.3.2.6). Catalysed by 4-oxalocrotonate tautomerase: PNIG_a0230.
* 3-Oxoadipyl-CoA => Succinyl-CoA + Acetyl-CoA. Succinyl-CoA + Acetyl-CoA <=> CoA + 3-Oxoadipyl-CoA (R00829, EC 2.3.1.16). Catalysed by acetyl-CoA acyltransferase: fadA (PNIG_a0013), fadA (PNIG_a1167), atoB (PNIG_a2775), atoB (PNIG_a1093).
* 3-Hydroxypimeloyl-CoA => 3-Oxopimeloyl-CoA. 3-Hydroxypimeloyl-CoA + NAD+ <=> 3-Oxopimeloyl-CoA + NADH + H+ (R05305, EC 1.1.1.35). Catalysed by 3-hydroxyacyl-CoA dehydrogenase / enoyl-CoA hydratase / 3-hydroxybutyryl-CoA epimerase: fadJ (PNIG_a1168); 3-hydroxyacyl-CoA dehydrogenase / enoyl-CoA hydratase / 3-hydroxybutyryl-CoA epimerase / enoyl-CoA isomerase: fadB (PNIG_a0014).
* 3-Oxopimeloyl-CoA => Glutaryl-CoA. 3-Oxopimeloyl-CoA + CoA <=> Glutaryl-CoA + Acetyl-CoA (R05586, EC 2.3.1.16). Catalysed by acetyl-CoA acyltransferase: fadA, atoB.
* Crotonoyl-CoA => (S)-3-Hydroxybutanoyl-CoA. (S)-3-Hydroxybutanoyl-CoA <=> Crotonoyl-CoA + H2O (R03026, EC 4.2.1.17). Catalysed by enoyl-CoA hydratase: PNIG_a1061; 3-hydroxyacyl-CoA dehydrogenase / enoyl-CoA hydratase / 3-hydroxybutyryl-CoA epimerase: fadJ; 3-hydroxyacyl-CoA dehydrogenase / enoyl-CoA hydratase / 3-hydroxybutyryl-CoA epimerase / enoyl-CoA isomerase: fadB.
* Acetoacetyl-CoA => Acetyl-CoA. 2 Acetyl-CoA <=> CoA + Acetoacetyl-CoA (R00238, EC 2.3.1.16, 2.3.1.9). Catalysed by acetyl-CoA C-acetyltransferase: atoB, atoB (PNIG_a1929), atoB (PNIG_a2091), PNIG_a1082; acetyl-CoA acyltransferase: fadA, atoB.
* Glutaconyl-1-CoA => Crotonoyl-CoA. Glutaconyl-1-CoA <=> Crotonoyl-CoA + CO2 (R03028, EC 1.3.8.6, 7.2.4.5). Catalysed by carboxybiotin decarboxylase: oadB (PNIG_a0652).
* 3-Sulfocatechol => 2-Hydroxymuconate. 3-Sulfocatechol + Oxygen + H2O <=> 2-Hydroxymuconate + Sulfite (R07795, EC 1.13.11.2). Catalysed by catechol 2,3-dioxygenase: PNIG_a1423.
